Organism: Homo sapiens
Evidence: text mining, prediction, high-throughput screens or automatic expansion of pathway diagrams; not curated as such by hand

Text-mined or predicted regulation:
- Transcription factors without a cited paper, each regulates transcription of [this gene product]: CEBPA, CTCF, E2F4, ETS1, GATA3, PRDM14, STAT1 [PAZAR, DoRothEA confidence D]; FOXA1 [HOCOMOCO, JASPAR, PAZAR, DoRothEA confidence C]; FOXP1 [JASPAR, PAZAR, DoRothEA confidence C]; NFKB1, SP2, TFAP2A [ENCODE-proximal]; TCF7 [ReMap, DoRothEA confidence D]; TFAP2C [ENCODE-proximal, PAZAR, DoRothEA confidence D]

Target: ARL14EP
Identifier: Q8N8R7
Protein name: ARL14 effector protein